Organism: Leptotrichia wadei. Proteins placed by automatic annotation (unreviewed entries).

Sub-pathway: N(2)-acetyl-L-ornithine from L-glutamate
Step 1 of 4: amino-acid N-acetyltransferase (EC 2.3.1.1); glutamate N-acetyltransferase (EC 2.3.1.35). Genes: argJ (HMPREF3180_00280, A0A134APQ8)
  L-glutamate + acetyl-CoA = N-acetyl-L-glutamate + CoA + H(+) [RHEA:24292]
  N(2)-acetyl-L-ornithine + L-glutamate = N-acetyl-L-glutamate + L-ornithine [RHEA:15349]
Step 2 of 4: acetylglutamate kinase (EC 2.7.2.8). Genes: argB (HMPREF3180_00279, A0A134APR3)
  N-acetyl-L-glutamate + ATP = N-acetyl-L-glutamyl 5-phosphate + ADP [RHEA:14629]
Step 3 of 4: N-acetyl-gamma-glutamyl-phosphate reductase (EC 1.2.1.38). Genes: argC (HMPREF3180_00281, A0A134APR1)
  N-acetyl-L-glutamate 5-semialdehyde + phosphate + NADP(+) = N-acetyl-L-glutamyl 5-phosphate + NADPH + H(+) [RHEA:21588]
Step 4 of 4: acetylornithine transaminase (EC 2.6.1.11). Genes: argD (HMPREF3180_00278, A0A134APP9)
  N(2)-acetyl-L-ornithine + 2-oxoglutarate = N-acetyl-L-glutamate 5-semialdehyde + L-glutamate [RHEA:18049]

Sub-pathway: carbamoyl phosphate from bicarbonate
Step 1 of 1: carbamoyl-phosphate synthase (glutamine-hydrolyzing) (EC 6.3.5.5). Genes: carA (HMPREF3180_00572, A0A134AN66)
  hydrogencarbonate + L-glutamine + 2 ATP + H2O = carbamoyl phosphate + L-glutamate + 2 ADP + phosphate + 2 H(+) [RHEA:18633]
  L-glutamine + H2O = L-glutamate + NH4(+) [RHEA:15889]
Step 1 of 1: carbamoyl-phosphate synthase (glutamine-hydrolyzing) (EC 6.3.5.5); carbamoyl-phosphate synthase (ammonia) (EC 6.3.4.16). Genes: carB (HMPREF3180_00573, A0A134AMU5)
  hydrogencarbonate + L-glutamine + 2 ATP + H2O = carbamoyl phosphate + L-glutamate + 2 ADP + phosphate + 2 H(+) [RHEA:18633]
  hydrogencarbonate + NH4(+) + 2 ATP = carbamoyl phosphate + 2 ADP + phosphate + 2 H(+) [RHEA:18029]

Sub-pathway: L-arginine from L-ornithine and carbamoyl phosphate
Step 2 of 3: argininosuccinate synthase (EC 6.3.4.5). Genes: argG (HMPREF3180_00200, A0A134AQL0)
  L-citrulline + L-aspartate + ATP = 2-(N(omega)-L-arginino)succinate + AMP + diphosphate + H(+) [RHEA:10932]
Step 3 of 3: argininosuccinate lyase (EC 4.3.2.1). Genes: argH (HMPREF3180_00575, A0A134AMX8)
  2-(N(omega)-L-arginino)succinate = fumarate + L-arginine [RHEA:24020]

Pathway: L-arginine biosynthesis (amino-acid biosynthesis) in Leptotrichia wadei.
